IGKV1-8: predicted functional interactions
Reactome functional interaction network. Organism: Homo sapiens.

- IGKV1-8 has a predicted functional interaction (classifier score) with CD79A (0.96), FCRL2 (0.89), FCRL5 (0.97), IGHA1 (0.99), IGHA2 (0.99), IGHG1 (0.98), IGHG2 (0.99), IGHG3 (0.97), IGHG4 (0.97), IGHJ1 (0.91), IGHM (0.98), IGHV1-18 (1.00), IGHV1-2 (0.99), IGHV1-24 (1.00), IGHV1-3 (0.97), IGHV1-45 (0.96), IGHV1-46 (1.00), IGHV1-58 (0.98), IGHV1-69 (0.99), IGHV1-69D (0.98), IGHV2-26 (0.99), IGHV2-5 (0.99), IGHV2-70 (0.98), IGHV2-70D (0.94), IGHV3-11 (1.00), IGHV3-13 (0.99), IGHV3-15 (1.00), IGHV3-20 (1.00), IGHV3-21 (1.00), IGHV3-23 (1.00), IGHV3-30 (1.00), IGHV3-33 (1.00), IGHV3-43 (0.99), IGHV3-48 (1.00), IGHV3-49 (1.00), IGHV3-53 (1.00), IGHV3-64 (0.97), IGHV3-66 (0.99), IGHV3-7 (0.99), IGHV3-72 (0.99), IGHV3-73 (0.99), IGHV3-74 (1.00), IGHV4-28 (1.00), IGHV4-31 (1.00), IGHV4-34 (1.00), IGHV4-39 (1.00), IGHV4-4 (0.99), IGHV4-59 (1.00), IGHV4-61 (1.00), IGHV5-51 (1.00), IGHV6-1 (0.99), IGKC (0.99), IGKV1-12 (0.99), IGKV1-13 (0.94), IGKV1-16 (1.00), IGKV1-17 (1.00), IGKV1-27 (1.00), IGKV1-33 (0.99), IGKV1-39 (0.99), IGKV1-5 (0.99), IGKV1-6 (0.99), IGKV1-9 (1.00), IGKV1D-12 (0.99), IGKV1D-13 (0.96), IGKV1D-16 (0.98), IGKV1D-17 (0.95), IGKV1D-33 (0.98), IGKV1D-39 (0.98), IGKV1D-43 (0.94), IGKV1D-8 (0.99), IGKV2-24 (1.00), IGKV2-28 (0.98), IGKV2-29 (0.89), IGKV2-30 (1.00), IGKV2D-28 (0.94), IGKV2D-29 (0.98), IGKV2D-30 (0.92), IGKV2D-40 (0.97), IGKV3-11 (0.99), IGKV3-15 (1.00), IGKV3-20 (0.98), IGKV3D-11 (1.00), IGKV3D-15 (1.00), IGKV3D-20 (1.00), IGKV3D-7 (0.89), IGKV4-1 (0.99), IGKV5-2 (0.97), IGKV6-21 (0.99), IGKV6D-21 (0.92), IGLC2 (0.99), IGLC3 (1.00), IGLC6 (0.98), IGLC7 (0.98), IGLJ1 (0.92), IGLV1-36 (0.99), IGLV1-40 (1.00), IGLV1-44 (0.99), IGLV1-47 (1.00), IGLV1-51 (1.00), IGLV10-54 (0.91), IGLV2-11 (1.00), IGLV2-14 (1.00), IGLV2-18 (0.99), IGLV2-23 (1.00), IGLV2-8 (1.00), IGLV3-1 (1.00), IGLV3-10 (1.00), IGLV3-12 (0.95), IGLV3-16 (0.96), IGLV3-19 (1.00), IGLV3-21 (1.00), IGLV3-25 (1.00), IGLV3-27 (0.98), IGLV3-9 (0.99), IGLV4-3 (0.89), IGLV4-60 (0.92), IGLV4-69 (1.00), IGLV5-45 (0.98), IGLV6-57 (1.00), IGLV7-43 (1.00), IGLV7-46 (0.98), IGLV8-61 (0.97), IGLV9-49 (0.97), JCHAIN (0.96), LAX1 (0.91), TNFRSF17 (0.92).